One subsystem of AGORA2 Bacteroides caccae ERR1022460, a genome-scale metabolic model of Bacteroides caccae ERR1022460, version 2.01: 13 reactions and 8 genes.

1. 1-deoxy-D-xylulose 5-phosphate synthase, EC 4.1.3.37
   Glyceraldehyde 3-phosphate + H+ + Pyruvate => CO2 + 1-deoxy-D-xylulose 5-phosphate  (cytosol)
   Genes: ERR1022460.contigs.RAST.CDS.3650 or ERR1022460.contigs.RAST.CDS.1123

2. 1-deoxy-D-xylulose reductoisomerase, reversible, EC 1.1.1.267
   1-deoxy-D-xylulose 5-phosphate + H+ + NADPH <=> 2-C-methyl-D-erythritol 4-phosphate + NADP+  (cytosol)
   Genes: ERR1022460.contigs.RAST.CDS.742

3. 2-C-methyl-D-erythritol 4-phosphate cytidylyltransferase, EC 2.7.7.60
   2-C-methyl-D-erythritol 4-phosphate + CTP + H+ => 4-(cytidine 5-diphospho)-2-C-methyl-D-erythritol + Diphosphate  (cytosol)
   Genes: ERR1022460.contigs.RAST.CDS.1915

4. 4-(cytidine 5-diphospho)-2-C-methyl-D-erythritol kinase, EC 2.7.1.148
   4-(cytidine 5-diphospho)-2-C-methyl-D-erythritol + ATP => 2-phospho-4-(cytidine 5-diphospho)-2-C-methyl-D-erythritol + ADP + H+  (cytosol)
   Genes: ERR1022460.contigs.RAST.CDS.4611

5. 2-C-methyl-D-erythritol 2,4-cyclodiphosphate synthase, EC 4.6.1.12
   2-phospho-4-(cytidine 5-diphospho)-2-C-methyl-D-erythritol => 2-C-methyl-D-erythritol 2,4-cyclodiphosphate + CMP  (cytosol)
   Genes: ERR1022460.contigs.RAST.CDS.1949

6. 2C-methyl-D-erythritol 2,4 cyclodiphosphate dehydratase, EC 1.17.7.1
   2-C-methyl-D-erythritol 2,4-cyclodiphosphate + NADH => 1-hydroxy-2-methyl-2-(E)-butenyl 4-diphosphate + H2O + NAD+  (cytosol)
   Genes: ERR1022460.contigs.RAST.CDS.2440

7. 1-hydroxy-2-methyl-2-(E)-butenyl 4-diphosphate reductase (dmpp), EC 1.17.1.2
   1-hydroxy-2-methyl-2-(E)-butenyl 4-diphosphate + H+ + NADH => Dimethylallyl diphosphate + H2O + NAD+  (cytosol)
   Genes: ERR1022460.contigs.RAST.CDS.1608

8. 4-hydroxy-3-methylbut-2-enyl diphosphate reductase (NADP), reversible, EC 1.17.1.2
   1-hydroxy-2-methyl-2-(E)-butenyl 4-diphosphate + H+ + NADPH <=> Dimethylallyl diphosphate + H2O + NADP+  (cytosol)
   Genes: ERR1022460.contigs.RAST.CDS.1608

9. 1-hydroxy-2-methyl-2-(E)-butenyl 4-diphosphate reductase (ipdp), EC 1.17.1.2
   1-hydroxy-2-methyl-2-(E)-butenyl 4-diphosphate + H+ + NADH => H2O + Isopentenyl diphosphate + NAD+  (cytosol)
   Genes: ERR1022460.contigs.RAST.CDS.1608

10. all-trans-Heptaprenyltransferase, EC 2.5.1.90
   all-trans-Heptaprenyl diphosphate + Isopentenyl diphosphate => all-trans-Octaprenyl diphosphate + Diphosphate  (cytosol)

11. trans-hexaprenyltranstransferase, EC 2.5.1.30
   all-trans-Hexaprenyl diphosphate + Isopentenyl diphosphate => all-trans-Heptaprenyl diphosphate + Diphosphate  (cytosol)

12. Hexaprenyl-pyrophosphate-synthase, EC 2.5.1.83
   Farnesyl diphosphate + 3 Isopentenyl diphosphate => all-trans-Hexaprenyl diphosphate + 3 Diphosphate  (cytosol)

13. isopentenyl-diphosphateNAD(P)+ oxidoreductase, EC 1.17.1.2
   1-hydroxy-2-methyl-2-(E)-butenyl 4-diphosphate + H+ + NADPH => H2O + Isopentenyl diphosphate + NADP+  (cytosol)
   Genes: ERR1022460.contigs.RAST.CDS.1608

Subsystem: Terpenoid backbone biosynthesis